A KEGG organism pathway
Organism: Acidovorax ebreus (Prokaryotes > Bacteria > Betaproteobacteria > Diaphorobacter)
The steps and any description are KEGG's general ones. This genome's genes are matched to them by orthology.

Reaction sequence 1:
(1) D-Fructose 6-phosphate => D-Glucosamine 6-phosphate. L-Glutamine + D-Fructose 6-phosphate <=> L-Glutamate + D-Glucosamine 6-phosphate (R00768, EC 2.6.1.16). Catalysed by glutamine---fructose-6-phosphate transaminase (isomerizing): Dtpsy_0620.
(2) D-Glucosamine 6-phosphate <=> alpha-D-Glucosamine 1-phosphate. alpha-D-Glucosamine 1-phosphate <=> D-Glucosamine 6-phosphate (R02060, EC 5.4.2.10). Catalysed by phosphoglucosamine mutase: Dtpsy_1477.
(3) alpha-D-Glucosamine 1-phosphate => N-Acetyl-alpha-D-glucosamine 1-phosphate. Acetyl-CoA + alpha-D-Glucosamine 1-phosphate <=> CoA + N-Acetyl-alpha-D-glucosamine 1-phosphate (R05332, EC 2.3.1.157). Catalysed by bifunctional UDP-N-acetylglucosamine pyrophosphorylase / glucosamine-1-phosphate N-acetyltransferase: Dtpsy_0615.
(4) N-Acetyl-alpha-D-glucosamine 1-phosphate => UDP-N-acetyl-alpha-D-glucosamine. UTP + N-Acetyl-alpha-D-glucosamine 1-phosphate <=> Diphosphate + UDP-N-acetyl-alpha-D-glucosamine (R00416, EC 2.7.7.23). Catalysed by bifunctional UDP-N-acetylglucosamine pyrophosphorylase / glucosamine-1-phosphate N-acetyltransferase: Dtpsy_0615.
(5) UDP-N-acetyl-alpha-D-glucosamine => UDP-N-acetyl-3-(1-carboxyvinyl)-D-glucosamine. Phosphoenolpyruvate + UDP-N-acetyl-alpha-D-glucosamine <=> UDP-N-acetyl-3-(1-carboxyvinyl)-D-glucosamine + Orthophosphate (R00660, EC 2.5.1.7). Catalysed by UDP-N-acetylglucosamine 1-carboxyvinyltransferase: Dtpsy_0725, Dtpsy_0341.
(6) UDP-N-acetyl-3-(1-carboxyvinyl)-D-glucosamine => UDP-N-acetylmuramate. UDP-N-acetylmuramate + NAD+ <=> UDP-N-acetyl-3-(1-carboxyvinyl)-D-glucosamine + NADH + H+ (R03191, EC 1.3.1.98). Catalysed by UDP-N-acetylmuramate dehydrogenase: Dtpsy_2239. Alternatively: UDP-N-acetylmuramate + NADP+ <=> UDP-N-acetyl-3-(1-carboxyvinyl)-D-glucosamine + NADPH + H+ (R03192, EC 1.3.1.98). Catalysed by UDP-N-acetylmuramate dehydrogenase: Dtpsy_2239.

Reaction sequence 2:
(1) 1,6-Anhydro-N-acetyl-beta-muramate => N-Acetylmuramic acid 6-phosphate. ATP + 1,6-Anhydro-N-acetyl-beta-muramate + H2O <=> ADP + N-Acetylmuramic acid 6-phosphate (R12755, EC 2.7.1.170). Catalysed by anhydro-N-acetylmuramic acid kinase: Dtpsy_0609.
(2) N-Acetylmuramic acid 6-phosphate => N-Acetylmuramate. N-Acetylmuramic acid 6-phosphate + H2O <=> N-Acetylmuramate + Orthophosphate (R11785, EC 3.1.3.105). Catalysed by N-acetyl-D-muramate 6-phosphate phosphatase: Dtpsy_1399.
(3) N-Acetylmuramate => N-Acetylmuramic acid alpha-1-phosphate. N-Acetylmuramate + ATP <=> N-Acetylmuramic acid alpha-1-phosphate + ADP (R11024, EC 2.7.1.221). Catalysed by N-acetylmuramate 1-kinase: Dtpsy_3471.
(4) N-Acetylmuramic acid alpha-1-phosphate => UDP-N-acetylmuramate. N-Acetylmuramic acid alpha-1-phosphate + UTP <=> UDP-N-acetylmuramate + Diphosphate (R11025, EC 2.7.7.99). Catalysed by N-acetyl-alpha-D-muramate 1-phosphate uridylyltransferase: Dtpsy_3308.

Reaction sequence 3:
(1) D-Fructose 6-phosphate <=> D-Mannose 6-phosphate. D-Mannose 6-phosphate <=> D-Fructose 6-phosphate (R00772, EC 5.3.1.8). Catalysed by mannose-1-phosphate guanylyltransferase / mannose-6-phosphate isomerase: Dtpsy_0566.
(2) D-Mannose 6-phosphate <=> D-Mannose 1-phosphate (R01818, EC 5.4.2.8). Catalysed by phosphomannomutase: Dtpsy_1830.
(3) D-Mannose 1-phosphate <=> GDP-mannose. GTP + D-Mannose 1-phosphate <=> Diphosphate + GDP-mannose (R00885, EC 2.7.7.13). Catalysed by mannose-1-phosphate guanylyltransferase / mannose-6-phosphate isomerase: Dtpsy_0566.

Reaction sequence 4:
(1) UDP-glucose => UDP-glucuronate. UDP-glucose + H2O + 2 NAD+ <=> UDP-glucuronate + 2 NADH + 2 H+ (R00286, EC 1.1.1.22). Catalysed by UDPglucose 6-dehydrogenase: Dtpsy_0400.
(2) UDP-glucuronate <=> UDP-D-galacturonate (R01385, EC 5.1.3.6). Catalysed by UDP-glucuronate 4-epimerase: Dtpsy_0401.

Reaction sequence 5 (genes listed for only part of it):
(1) alpha-D-Glucose => alpha-D-Glucose 6-phosphate. ATP + alpha-D-Glucose <=> ADP + alpha-D-Glucose 6-phosphate (R01786, EC 2.7.1.2). Catalysed by glucokinase: Dtpsy_0516.
(2) alpha-D-Glucose 6-phosphate <=> D-Glucose 1-phosphate. Reaction R00959. No gene is listed for this step.
(3) D-Glucose 1-phosphate <=> UDP-glucose. UTP + D-Glucose 1-phosphate <=> Diphosphate + UDP-glucose (R00289, EC 2.7.7.9). Catalysed by UTP--glucose-1-phosphate uridylyltransferase: Dtpsy_2383.

Further reactions:
UDP-glucose <=> UDP-alpha-D-galactose (R00291, EC 5.1.3.2). Catalysed by UDP-glucose 4-epimerase: Dtpsy_0737.
UDP-N-acetyl-alpha-D-glucosamine <=> UDP-N-acetyl-D-mannosamine (R00420, EC 5.1.3.14). Catalysed by UDP-N-acetylglucosamine 2-epimerase (non-hydrolysing): Dtpsy_2526.
N-Acetyl-D-glucosamine => N-Acetyl-alpha-D-glucosamine 1-phosphate. N-Acetyl-D-glucosamine + ATP <=> N-Acetyl-alpha-D-glucosamine 1-phosphate + ADP (R08968, EC 2.7.1.162, 2.7.1.-). Catalysed by N-acetylmuramate 1-kinase: Dtpsy_3471.
Chitobiose => N-Acetyl-D-glucosamine. Chitobiose + H2O <=> 2 N-Acetyl-D-glucosamine (R00022, EC 3.2.1.52). Catalysed by beta-N-acetylhexosaminidase: Dtpsy_2614.
alpha-D-Glucose 6-phosphate <=> beta-D-Fructose 6-phosphate (R02740, EC 5.3.1.9). Catalysed by glucose-6-phosphate isomerase: Dtpsy_0675.
alpha-D-Glucose 6-phosphate <=> D-Fructose 6-phosphate (R13199, EC 5.3.1.9). Catalysed by glucose-6-phosphate isomerase: Dtpsy_0675.
D-Mannose => D-Mannose 6-phosphate. Protein N(pi)-phospho-L-histidine + D-Mannose <=> Protein histidine + D-Mannose 6-phosphate (R02630, EC 2.7.1.191). Catalysed by mannose PTS system EIIA component: Dtpsy_0290.

Other genes on the map:
Dtpsy_0561: GDP-mannose 4,6-dehydratase [K01711; EC 4.2.1.47]
Dtpsy_0560: NAD-dependent epimerase/dehydratase [K22252; EC 1.1.1.135]
Dtpsy_2414: oxidoreductase FAD/NAD(P)-binding domain protein [K00523; EC 1.17.1.1]

The pathway described above: Amino sugar and nucleotide sugar metabolism - Acidovorax ebreus
KEGG pathway dia00520
Class: Metabolism > Glycan biosynthesis and metabolism

Modules complete in this genome:
UDP-GlcNAc biosynthesis, prokaryotes, Fru-6P => UDP-GlcNAc (M00909)
UDP-MurNAc biosynthesis, Fru-6P => UDP-MurNAc (M00995)
UDP-GlcA/GalA biosynthesis, UDP-Glc => UDP-GlcA => UDP-GalA (M00999)
UDP-MurNAc biosynthesis, anhMurNAc => UDP-MurNAc (M00996)
GDP-Man biosynthesis, Fru-6P => GDP-Man (M01000)
